# Cationic antimicrobial peptide (CAMP) resistance - Pseudoprevotella muciniphila
KEGG pathway alq01503
Organism: Pseudoprevotella muciniphila (Prokaryotes > Bacteria > Bacteroidota > Pseudoprevotella)
Derived from the reference map by orthology, which does not show that the pathway is active here.
Class: Human Diseases > Drug resistance: antimicrobial

Interactions and regulation (reference wiring, genes placed by orthology):
Key: -> activation, -| inhibition, => induced expression, =| repressed expression, --- binding, -+- dissociation, ..> indirect effect, -/- lost interaction, ... state change.
C7Y71_000650 [acrA] --- C7Y71_000645 [acrB]
the complex of C7Y71_000650 [acrA] + C7Y71_000645 [acrB] --- C7Y71_004125 [tolC]
C7Y71_011140 [lpxA] -> KDO2-lipid A

Genes:
C7Y71_000145: N-acetylmuramoyl-L-alanine amidase [K01448; EC 3.5.1.28]
C7Y71_003750: N-acetylmuramoyl-L-alanine amidase [K01448; EC 3.5.1.28]
C7Y71_008595: N-acetylmuramoyl-L-alanine amidase [K01448; EC 3.5.1.28]
C7Y71_009835: N-acetylmuramoyl-L-alanine amidase [K01448; EC 3.5.1.28]
C7Y71_010670: N-acetylmuramoyl-L-alanine amidase [K01448; EC 3.5.1.28]
C7Y71_011030: Do family serine endopeptidase [K04771; EC 3.4.21.107]
C7Y71_000650: efflux RND transporter periplasmic adaptor subunit [K03585]
C7Y71_000645: efflux RND transporter permease subunit [K18138]
C7Y71_004125: TolC family protein [K12340]
C7Y71_011140: acyl-ACP--UDP-N-acetylglucosamine O-acyltransferase [K00677; EC 2.3.1.129]
